MapMan bin: Polyamine metabolism > spermidine biosynthesis > S-adenosyl methionine decarboxylase
Species: Davidia involucrata
Database: MapMan bin assignment (PLAZA 5.0)
Identifier: 8.2.1
Parent bin: Polyamine metabolism > spermidine biosynthesis

Genes assigned to this bin (8):
- Dinv16561
- Dinv27409
- Dinv33897
- Dinv34877
- Dinv38355
- Dinv42806
- Dinv43295
- Dinv44459
